DPY19L1: predicted functional interactions
Reactome functional interaction network. Organism: Homo sapiens.

- DPY19L1 has a predicted functional interaction (classifier score) with ALG10 (0.90), ALG10B (0.90).